MapMan bin: Protein biosynthesis > mRNA quality control > NGD No-Go Decay > DOM34-HBS1 aberrant mRNA detection complex > component DOM34/LML1
Species: Anthoceros agrestis
Database: MapMan bin assignment (PLAZA 5.0)
Identifier: 17.3.3.1.1
Parent bin: Protein biosynthesis > mRNA quality control > NGD No-Go Decay > DOM34-HBS1 aberrant mRNA detection complex

Genes assigned to this bin (2):
- AagrBONN_evm.TU.Sc2ySwM_228.5685
- AagrBONN_evm.TU.Sc2ySwM_344.2897
